One subsystem of 2763667.3 (emmamglass/ProbioticsAndWomensHealth), a genome-scale metabolic model of Wansuia hejianensis: 21 reactions and 34 genes.
The model file names no subsystems; reactions are grouped by the subsystem or pathway that their identifiers have in BiGG, VMH, KEGG or MetaCyc, so a group may be only a fragment of its pathway.
Gene identifiers with a prefix, such as bbi:BBIF_1476, appear to be sequence matches in KEGG and can belong to other species.

- Chitobiose + H2O ⇌ 2 N-Acetyl-beta-D-glucosamine in the cytosol. chitobiose N-acetylglucosaminohydrolase (EC 3.2.1.52), encoded by bbi:BBIF_1476 or cpi:Cpin_0839 or rim:ROI_35740 or aaxa:NCTC10138_00181 or cmr:Cycma_2509 or abra:BN85314460 or erm:EYR00_13495.
- UDP-N-acetyl-D-galactosamine + H2O + 2 NAD ⇌ UDP-N-acetyl-D-galactosaminuronic acid + 2 NADH + 3 H+ in the cytosol. rxn04703 (EC 1.1.1.-), encoded by cace:CACET_c01400.
- 5-acetamido-3,5-dideoxy-D-glycero-beta-D-galacto-non-2-ulopyranosonate ⇌ N-Acetyl-D-mannosamine + Pyruvate in the cytosol. N-Acetylneuraminate pyruvate-lyase (N-acetyl-D-mannosamine-forming) (EC 4.1.3.3), encoded by anr:Ana3638_18190 or pbs:Plabr_3142.
- UDP-L-Ara4FN + H+ + Undecaprenylphosphate ⇌ Undecaprenyl phosphate alpha-L-Ara4FN + UDP in the cytosol. Udp-4-Deoxy-4-Formamido-L-Arabinose:Undecaprenyl-Phosphate 4-Deoxy-4-Formamido-L-Arabinosyltransferase (EC 2.4.2.-, 2.7.8.30), encoded by atm:ANT_20140 or olo:ADJ70_05820.
- N-Acetyl-D-glucosamine 6-phosphate + H2O ⇌ D-Glucosamine phosphate + Acetate in the cytosol. N-Acetyl-D-glucosamine-6-phosphate amidohydrolase (EC 3.5.1.25), encoded by acac:EYQ97_10750 or tga:TGAM_0391.
- H2O + D-Glucosamine phosphate ⇌ NH3 + 6-O-phosphonato-beta-D-fructofuranose in the cytosol. D-Glucosamine-6-Phosphate Aminohydrolase (Ketol Isomerizing) (EC 3.5.99.6), encoded by pbk:Back11_27160 or era:ERE_10650.
- D-Glucosamine phosphate ⇌ D-Glucosamine1-phosphate in the cytosol. Phosphoglucosamine Mutase (EC 5.4.2.10), encoded by blau:DQQ01_13415.
- D-Glucosamine1-phosphate + Acetyl-CoA → CoA + H+ + N-Acetyl-D-glucosamine1-phosphate in the cytosol. Glucosamine-1-Phosphate N-Acetyltransferase (EC 2.3.1.157), encoded by deh:cbdbA499.
- N-Acetyl-D-glucosamine1-phosphate + UTP ⇌ PPi + UDP-N-acetylglucosamine in the cytosol. Udp-N-Acetylglucosamine Diphosphorylase (EC 2.7.7.23), encoded by deh:cbdbA499.
- UDP-N-acetylglucosamine ⇌ UDP-N-acetyl-D-mannosamine in the cytosol. UDP-N-acetyl-D-glucosamine 2-epimerase (EC 5.1.3.14), encoded by spn:SP_0357.
- UDP-N-acetylglucosamine + Phosphoenolpyruvate → UDP-N-acetylglucosamine enolpyruvate + Phosphate in the cytosol. Phosphoenolpyruvate:Udp-N-Acetyl-D-Glucosamine 1-Carboxyvinyl-Transferase (EC 2.5.1.7), encoded by oek:FFI11_008895 or rob:CK5_11110 or pra:PALO_04855 or ppc:HMPREF9154_1581 or byl:A4V09_02690.
- NADP + UDP-MurNAc ⇌ NADPH + H+ + UDP-N-acetylglucosamine enolpyruvate in the cytosol. UDP-N-acetylmuramate:NADP+ oxidoreductase (EC 1.1.1.158, 1.3.1.98), encoded by blau:DQQ01_02510.
- UDP-MurNAc + NAD ⇌ NADH + H+ + UDP-N-acetylglucosamine enolpyruvate in the cytosol. UDP-N-acetylmuramate:NADP+ oxidoreductase (EC 1.1.1.158, 1.3.1.98), encoded by blau:DQQ01_02510.
- UDP-N-acetylglucosamine → UDP-2-acetamido-2,6-dideoxy-beta-L-arabino-4-hexulose + H2O in the cytosol. Udp-N-Acetylglucosamine Hydro-Lyase (Inverting; Udp-2-Acetamido-2,6-Dideoxy-Beta-L-Arabino-Hexos-4-Ulose-Forming) (EC 4.2.1.115), encoded by gtk:GT3570_15280.
- CDP-4-dehydro-3,6-dideoxy-D-glucose + H2O + NAD ⇌ CDP-4-dehydro-6-deoxy-D-glucose + NADH + H+ in the cytosol. CDP-4-dehydro-3,6-dideoxy-D-glucose:NAD+ 3-oxydoreductase (EC 1.17.1.1), encoded by cbol:CGC65_03710 or ype:YPO3116.
- H2O + NADP + CDP-4-dehydro-3,6-dideoxy-D-glucose ⇌ NADPH + H+ + CDP-4-dehydro-6-deoxy-D-glucose in the cytosol. CDP-4-dehydro-3,6-dideoxy-D-glucose:NADP+ 3-oxydoreductase (EC 1.17.1.1), encoded by cbol:CGC65_03710 or ype:YPO3116.
- N-Acetyl-D-glucosamine 6-phosphate ⇌ N-Acetylmannosamine 6-phosphate in the cytosol. N-Acetyl-D-glucosamine 6-phosphate 2-epimerase (EC 5.1.3.9), encoded by hsd:SD1D_1252.
- UDP-L-Ara4O + L-Glutamate ⇌ UDP-L-Ara4N + 2-Oxoglutarate in the cytosol. rxn07474 (EC 2.6.1.87, 2.6.1.92), encoded by ded:DHBDCA_p2675 or melm:C7H73_05990 or rbp:B6259_08185.
- CDP-glucose → CDP-4-dehydro-6-deoxy-D-glucose + H2O in the cytosol. CDPglucose 4,6-hydro-lyase (EC 4.2.1.45), encoded by csr:Cspa_c54140.
- 5-acetamido-3,5-dideoxy-D-glycero-beta-D-galacto-non-2-ulopyranosonate + CTP → CMP-N-acetylneuraminate + PPi + H+ in the cytosol. CTP:N-acetylneuraminate cytidylyltransferase (EC 2.7.7.43), encoded by fcr:HYN56_01620.
- NeuNGc + CTP → CMP-NeuNGc + PPi + H+ in the cytosol. Ctp:N-Glycoloylneuraminate Cytidylyltransferase (EC 2.7.7.43), encoded by fcr:HYN56_01620.

Subsystem: Amino sugar and nucleotide sugar metabolism